A KEGG organism pathway
Organism: Podarcis raffonei (Aeolian wall lizard) (Eukaryotes > Animals > Reptiles > Squamata)
Genes are placed on KEGG's reference pathway by orthology. The organism may not use every step.

## Genes
  POLD1 (128400515): DNA polymerase delta subunit 1 [K02327; EC 2.7.7.7]
  POLD2 (128402405): DNA polymerase delta subunit 2 [K02328]
  SSBP1 (128422324): single-strand DNA-binding protein [K03111]
  POLD3 (128412222): DNA polymerase delta subunit 3 [K03504]
  POLD4 (128419240): DNA polymerase delta subunit 4 [K03505]
  PCNA (128420012): proliferating cell nuclear antigen [K04802]
  RPA1 (128402447): replication factor A1 [K07466]
  MLH1 (128424319): DNA mismatch repair protein MLH1 [K08734]
  MSH2 (128411333): DNA mismatch repair protein MSH2 [K08735]
  MSH3 (128423746): DNA mismatch repair protein MSH3 [K08736]
  MSH6 (128411332): DNA mismatch repair protein MSH6 [K08737]
  MLH3 (128409007): DNA mismatch repair protein MLH3 [K08739]
  RPA2 (128418614): replication factor A2 [K10739]
  RPA3 (128398560): replication factor A3 [K10740]
  EXO1 (128410866): exonuclease 1 [K10746; EC 3.1.-.-]
  LIG1 (128401036): DNA ligase 1 [K10747; EC 6.5.1.1, 6.5.1.6, 6.5.1.7]
  RFC1 (128421262): replication factor C subunit 1 [K10754]
  RFC2 (128402686): replication factor C subunit 2/4 [K10755]
  RFC4 (128414820): replication factor C subunit 2/4 [K10755]
  RFC5 (128403331): replication factor C subunit 3/5 [K10756]
  RFC3 (128412731): replication factor C subunit 3/5 [K10756]
  PMS2 (128401295): DNA mismatch repair protein PMS2 [K10858]

This pathway is Mismatch repair - Podarcis raffonei (Aeolian wall lizard).
KEGG pathway praf03430
Class: Genetic Information Processing > Replication and repair
